EMBL GEMs Acinetobacter harbinensis HITLi 7: Fatty Acid Degradation
Organism: Acinetobacter harbinensis HITLi 7
3 reactions and 5 genes.
The model file names no subsystems; reactions are grouped by the subsystem or pathway that their identifiers have in BiGG, VMH, KEGG or MetaCyc, so a group may be only a fragment of its pathway.

reaction | equation | compartment | EC | gene rule | PMID
ACOAD1: Acyl-CoA dehydrogenase (butanoyl-CoA) | Crotonoyl-CoA + H+ + NADH → Butanoyl-CoA + NAD+ | cytosol | 1.3.99.2 | WP_039619801.1 or WP_039622877.1 or WP_039624196.1 | -
ACOAD2: Acyl-CoA dehydrogenase (hexanoyl-CoA) | H+ + Trans-Hex-2-enoyl-CoA + NADH → Hexanoyl-CoA (n-C6:0CoA) + NAD+ | cytosol | 1.3.1.44 | WP_039619801.1 or WP_039622877.1 or WP_052251733.1 | -
FACOAL140: Fatty acid  CoA ligase  tetradecanoate | ATP + CoA + Tetradecanoate (n-C14:0) → AMP + Diphosphate + Tetradecanoyl-CoA (n-C14:0CoA) | cytosol | - | WP_039622323.1 | -